# DNA replication - Dryobates pubescens (Downy woodpecker)
KEGG pathway dpub03030
Organism: Dryobates pubescens (Downy woodpecker) (Eukaryotes > Animals > Birds > other Telluraves)
Derived from the reference map by orthology, which does not show that the pathway is active here.
Class: Genetic Information Processing > Replication and repair

A complex network of interacting proteins and enzymes is required for DNA replication. Generally, DNA replication follows a multistep enzymatic pathway. At the DNA replication fork, a DNA helicase (DnaB or MCM complex) precedes the DNA synthetic machinery and unwinds the duplex parental DNA in cooperation with the SSB or RPA. On the leading strand, replication occurs continuously in a 5 to 3 direction, whereas on the lagging strand, DNA replication occurs discontinuously by synthesis and joining of short Okazaki fragments. In prokaryotes, the leading strand replication apparatus consists of a DNA polymerase (pol III core), a sliding clamp (beta), and a clamp loader (gamma delta complex). The DNA primase (DnaG) is needed to form RNA primers. Normally, during replication of the lagging-strand DNA template, an RNA primer is removed either by an RNase H or by the 5 to 3 exonuclease activity of DNA pol I, and the DNA ligase joins the Okazaki fragments. In eukaryotes, three DNA polymerases (alpha, delta, and epsilon) have been identified. DNA primase forms a permanent complex with DNA polymerase alpha. PCNA and RFC function as a clamp and a clamp loader. FEN 1 and RNase H1 remove the RNA from the Okazaki fragments and DNA ligase I joins the DNA.

Genes
* RNASEH1 (104301665): ribonuclease H1 [K03469; EC 3.1.26.4]
* RPA1 (104302767): LOW QUALITY PROTEIN: replication protein A 70 kDa DNA-binding subunit [K07466]
* PCNA (104297806): proliferating cell nuclear antigen [K04802]
* DNA2 (104306170): DNA replication ATP-dependent helicase/nuclease DNA2 [K10742; EC 5.6.2.3, 3.1.-.-]
* FEN1 (104299760): LOW QUALITY PROTEIN: flap endonuclease 1 [K04799; EC 3.1.-.-]
* POLA1 (104300506): DNA polymerase alpha catalytic subunit [K02320; EC 2.7.7.7]
* PRIM1 (104305512): DNA primase small subunit [K02684; EC 2.7.7.102]
* PRIM2 (104305072): DNA primase large subunit [K02685]
* POLD2 (104305276): DNA polymerase delta subunit 2 [K02328]
* POLE (104309042): LOW QUALITY PROTEIN: DNA polymerase epsilon catalytic subunit A [K02324; EC 2.7.7.7]
* POLE2 (104299344): DNA polymerase epsilon subunit 2 [K02325; EC 2.7.7.7]
* POLE3 (104296960): DNA polymerase epsilon subunit 3 [K02326; EC 2.7.7.7]
* MCM2 (104308839): DNA replication licensing factor MCM2 [K02540; EC 5.6.2.3]
* MCM3 (104303057): DNA replication licensing factor MCM3 [K02541; EC 5.6.2.3]
* MCM4 (104303090): DNA replication licensing factor MCM4 isoform X1 [K02212; EC 5.6.2.3]
* MCM5 (104302059): DNA replication licensing factor MCM5 [K02209; EC 5.6.2.3]
* MCM6 (104296941): LOW QUALITY PROTEIN: DNA replication licensing factor MCM6 [K02542; EC 5.6.2.3]
* RPA2 (104310101): replication protein A 32 kDa subunit [K10739]
* RPA3 (104303164): replication protein A 14 kDa subunit [K10740]
* RFC1 (104296734): replication factor C subunit 1 [K10754]
* RFC2 (104300225): replication factor C subunit 2 [K10755]
* RFC4 (104302982): replication factor C subunit 4 [K10755]
* RFC3 (104302346): replication factor C subunit 3 [K10756]
* RFC5 (104308555): replication factor C subunit 5 [K10756]
* RNASEH2B (104306111): ribonuclease H2 subunit B [K10744]
